Organism: Pisum sativum
Source: MapMan bin assignment (PLAZA 5.0)

ATP sulfurylase (2):
Psat1g063920, Psat6g202040

Adenosine phosphosulfate kinase (3):
Psat2g171480, Psat0s1971g0360, Psat4g082000

(phospho)adenosine phosphosulfate reductase (2):
Psat4g006280, Psat1g179680

Fd-dependent sulfite reductase (2):
Psat1g163480, Psat7g170960

MapMan bin: Nutrient uptake > sulfur assimilation > sulfate assimilation
Identifier: 25.2.1
Parent bin: Nutrient uptake > sulfur assimilation
Child terms with annotated genes: Nutrient uptake > sulfur assimilation > sulfate assimilation > ATP sulfurylase (APS) (2); Nutrient uptake > sulfur assimilation > sulfate assimilation > adenosine phosphosulfate kinase (APK) (3); Nutrient uptake > sulfur assimilation > sulfate assimilation > (phospho)adenosine phosphosulfate reductase (APR) (2); Nutrient uptake > sulfur assimilation > sulfate assimilation > Fd-dependent sulfite reductase (SIR) (2)
